Organism: Carpinus fangiana
Source: MapMan bin assignment (PLAZA 5.0)

Genes assigned to this bin (1):
- Cfa007989

MapMan bin: Amino acid metabolism > degradation > proline > proline dehydrogenase
Identifier: 4.2.3.1
Parent bin: Amino acid metabolism > degradation > proline
